A KEGG organism pathway
Organism: Halichoeres trimaculatus (threespot wrasse) (Eukaryotes > Animals > Fishes > other Teleostei)
Genes are placed on KEGG's reference pathway by orthology. The organism may not use every step.
Only part of this genome's gene assignments is listed here.

Interactions and regulation (reference wiring, genes placed by orthology):
  slc8a4b group (slc8a4b, slc8a4a, slc8a2a, slc8a1b, slc8a2b, slc8a1a, slc8a3) is linked to Sodium cation and Calcium cation (relation type not given).
  Calcium cation is linked to plcd3b group (plcd3b, plcd4a, plcd1a, plcd4b, plcd3a, 141804766 [PLCD]) and mcu (relation type not given).
  plcd3b group is linked to itpr1b/itpr2/141792534 [ITPR1] via D-myo-Inositol 1,4,5-trisphosphate.
  plcd3b group is linked to prkcab/prkcg/141787198 [PRKCA] via Diacylglycerol.
  itpr1b/itpr2/141792534 [ITPR1] is linked to Calcium cation (relation type not given).
  prkcab/prkcg/141787198 [PRKCA] is linked to Calcium cation (relation type not given).
  chrm3b group (chrm3b, chrm3a, chrm5b, chrm5a, adrb1, adrb2b, adrb2a, adrb3a, drd1a, hrh2b, hrh2a, htr5ab, htr6, htr7c, htr7a, adora2b, 141800627 [ADORA2A], 141805698 [ADORA2A]) activates gnas group (gnas, gnal2, gnal, 141791240 [GNAS]).
  gnas group activates adcy2a group (adcy2a, adcy2b, adcy3a, adcy7, 141801856 [ADCY3]).
  adcy2a group is linked to prkacba group (prkacba, prkacbb, prkacab, prkacaa) via 3',5'-Cyclic AMP.
  prkacba group inhibits pln2 by phosphorylation.
  pln2 inhibits atp2a1l group (atp2a1l, atp2a3, atp2a2b, atp2a1, 141790022 [ATP2A], 141801734 [ATP2A]).
  atp2a1l group is linked to Calcium cation (relation type not given).
  stim2b/stim2a activates orai1b/orai2/141789854 [ORAI1].
  orai1b/orai2/141789854 [ORAI1] is linked to Calcium cation (relation type not given).
  sln inhibits atp2a1l group.
  The complex of vdac1 group (vdac1, vdac2, vdac3, 141785369 [VDAC2], 141805562 [VDAC3]) + ppifb/ppifa + slc25a5/slc25a4/141792043 [SLC25A4S] is linked to Calcium cation (relation type not given).
  tnnc2.2/141799228 [TNNC2] is linked to Calcium cation (relation type not given).
  cacna1c group (cacna1c, cacna1db, cacna1da, cacna1fa, cacna1fb) is linked to Calcium cation (relation type not given).
  cacna1c group activates ryr1b group (ryr1b, ryr2a, ryr2b, ryr3, 141791277 [RYR1], 141806323 [RYR3]).
  ryr1b group is linked to Calcium cation (relation type not given).
  cacna1ab group (cacna1ab, cacna1aa, cacna1ba, cacna1bb, cacna1ea, 141804382 [CACNA1E]) is linked to Calcium cation (relation type not given).
  cacna1g group (cacna1g, cacna1ha, cacna1ib, cacna1ia) is linked to Calcium cation (relation type not given).
  grin1b group (grin1b, grin1a, grin2aa, grin2ca, grin2db, grin2da, grin3a, grin3bb, p2rx2, p2rx3a, p2rx3b, p2rx5, p2rx7, 141785091 [GRIN2C], 141806145 [GRIN3B], 141790835 [P2RX4], 141797829 [P2RX5]) is linked to Calcium cation (relation type not given).
  phkg2 group (phkg2, phkg1a, phkb, phka1a, 141788252 [PHKA_B]) binds calm2a group (calm2a, calml4b, calm1a, 141788041 [CALM], 141797456 [CALM], 141801691 [CALM]).
  calm2a group activates mylk4b group (mylk4b, mylk4a, mylka, mylk5, 141785137 [MYLK]), pde1cb group (pde1cb, pde1ca, 141790235 [PDE1], 141808039 [PDE1]) and adcy3a/141801856 [ADCY3].
  calm2a group is linked to Calcium cation (relation type not given).
  calm2a group binds nos1.
  ppp3cca group (ppp3cca, ppp3ca, ppp3ccb, ppp3r1b, 141784416 [PPP3C], 141793153 [PPP3C], 141794749 [PPP3R]) binds calm2a group.
  ppp3cca group activates nfatc1 group (nfatc1, nfatc2a, nfatc3a, nfatc4, 141800183 [NFATC1], 141796670 [NFATC2], 141796079 [NFATC3]) by dephosphorylation.
  camk1a group (camk1a, camk1db, camk1b, camk1da, camk2d1, camk2b1, camk2a, camk2g2, camk2d2, camk2b2, 141788213 [CAMK1], 141799947 [CAMK1], 141784910 [CAMK2], 141788617 [CAMK4]) binds calm2a group.
  egf group (egf, tgfa, pdgfab, pdgfba, pdgfc, pdgfd, fgf1a, fgf2, fgf7, fgf3, fgf4, fgf22, fgf17, fgf10b, fgf5, fgf20b, fgf24, fgf16, fgf8a, fgf10a, fgf8b, fgf19, fgf23, vegfba, vegfaa, vegfab, vegfd, vegfc, ngfb, ngfa, hgfb, hgfa, mst1, gdnfa, 141787161 [PDGFA], 141791559 [FGF1], 141793334 [FGF], 141793880 [FGF], 141797156 [FGF], 141808643 [FGF], 141810334 [FGF], 141810552 [FGF], 141796213 [FGF23], 141786032 [VEGFC_D], 141790931 [GDNF]) activates egfra group (egfra, erbb2, erbb3a, erbb3b, erbb4b, pdgfra, pdgfrb, fgfr1a, fgfr2, fgfr3, fgfr4, kdrl, flt1, flt4, kdr, ntrk1, ntrk2a, ntrk2b, ntrk3b, met, mst1rb, ret, 141807370 [EGFR], 141785767 [ERBB4], 141791488 [PDGFRB], 141805194 [FGFR1], 141798328 [FGFR2], 141796446 [NTRK3], 141793150 [MST1R]).
  egfra group activates plcg1/141788695 [PLCG1]/141797099 [PLCG2].
  plcg1/141788695 [PLCG1]/141797099 [PLCG2] is linked to itpr1b/itpr2/141792534 [ITPR1] via D-myo-Inositol 1,4,5-trisphosphate.
  plcg1/141788695 [PLCG1]/141797099 [PLCG2] is linked to prkcab/prkcg/141787198 [PRKCA] via Diacylglycerol.
  f2r group (f2r, chrm3b, chrm2a, chrm3a, adra1aa, adra1ab, adra1d, hrh1, htr2cl1, htr2b, htr2aa, agtr1b, grpr, cckar, cckbrb, ednraa, ntsr1, tacr1a, tacr1b, tacr2, avpr1ab, oxtra, oxtrb, lhcgr, ptger3, ptgfr, tbxa2r, trhr2, trhra, trhrb, ltb4r2b, cysltr1, grm1a, grm5a, grm5b, 141805464 [F2R], 141796699 [CHRM2], 141808905 [GRPR], 141786014 [CCKAR], 141811265 [EDNRA], 141797040 [AVPR1A], 141794887 [LHCGR], 141806763 [PTAFR], 141799557 [TRHR], 141784343 [CYSLTR1]) activates gna11b/141789689 [GNA11].
  gna11b/141789689 [GNA11] activates plcb4b group (plcb4b, plcb1l, plcb2, plcb3, 141794781 [PLCB]).
  plcb4b group is linked to itpr1b/itpr2/141792534 [ITPR1] via D-myo-Inositol 1,4,5-trisphosphate.
  plcb4b group is linked to prkcab/prkcg/141787198 [PRKCA] via Diacylglycerol.
  141806796 [TRBV] activates plcg1/141788695 [PLCG1]/141797099 [PLCG2].
  plce1 is linked to itpr1b/itpr2/141792534 [ITPR1] via D-myo-Inositol 1,4,5-trisphosphate.
  plce1 is linked to prkcab/prkcg/141787198 [PRKCA] via Diacylglycerol.
  plce1 is linked to 3',5'-Cyclic AMP (relation type not given).
  141796775 [PLCZ] is linked to itpr1b/itpr2/141792534 [ITPR1] via D-myo-Inositol 1,4,5-trisphosphate.
  141796775 [PLCZ] is linked to prkcab/prkcg/141787198 [PRKCA] via Diacylglycerol.
  casq1b group (casq1b, casq1a, casq2, 141785924 [CASQ2]) binds the complex of 141807758 [ASPH] + ryr1b group.
  ptk2bb/141785763 [PTK2B] is linked to Calcium cation (relation type not given).
  141807608 [CD38]/141807835 [CD38] is linked to ryr1b group via Cyclic ADP-ribose.
  141807608 [CD38]/141807835 [CD38] is linked to ATP and NADH (relation type not given).
  141807608 [CD38]/141807835 [CD38] is linked to tpcn1/tpcn2 via Nicotinic acid adenine dinucleotide phosphate.
  tpcn1/tpcn2 is linked to Calcium cation (relation type not given).
  1-Phosphatidyl-1D-myo-inositol 3,5-bisphosphate is linked to tpcn1/tpcn2 and mcoln1a/mcoln1b/mcoln2 (relation type not given).
  mcoln1a/mcoln1b/mcoln2 is linked to Calcium cation (relation type not given).
  itpkcb/itpka/141801877 [ITPK] is linked to Calcium cation (relation type not given).

Genes:
  141807758: aspartate beta-hydroxylase [K00476; EC 1.14.11.16]
  phkg2 (141784815): phosphorylase kinase gamma subunit [K00871; EC 2.7.11.19]
  phkg1a (141798270): phosphorylase kinase gamma subunit [K00871; EC 2.7.11.19]
  141785137: myosin-light-chain kinase [K00907; EC 2.7.11.18]
  mylk4b (141789042): myosin-light-chain kinase [K00907; EC 2.7.11.18]
  mylk4a (141804247): myosin-light-chain kinase [K00907; EC 2.7.11.18]
  mylka (141808143): myosin-light-chain kinase [K00907; EC 2.7.11.18]
  mylk5 (141809070): myosin-light-chain kinase [K00907; EC 2.7.11.18]
  itpkcb (141797620): 1D-myo-inositol-triphosphate 3-kinase [K00911; EC 2.7.1.127]
  141801877: 1D-myo-inositol-triphosphate 3-kinase [K00911; EC 2.7.1.127]
  itpka (141806689): 1D-myo-inositol-triphosphate 3-kinase [K00911; EC 2.7.1.127]
  141788695: phosphatidylinositol phospholipase C, gamma-1 [K01116; EC 3.1.4.11]
  plcg1 (141799015): phosphatidylinositol phospholipase C, gamma-1 [K01116; EC 3.1.4.11]
  141807608: ADP-ribosyl cyclase/cyclic ADP-ribose hydrolase 1-like [K01242; EC 3.2.2.6, 2.4.99.20]
  141807835: ADP-ribosyl cyclase/cyclic ADP-ribose hydrolase 1-like [K01242; EC 3.2.2.6, 2.4.99.20]
  141788041: calmodulin [K02183]
  calm2a (141794939): calmodulin [K02183]
  calml4b (141796806): calmodulin [K02183]
  141797456: calmodulin [K02183]
  141801691: calmodulin [K02183]
  calm1a (141806242): calmodulin [K02183]
  ngfb (141790156): (RefSeq) nerve growth factor [K02582]
  ngfa (141799187): (RefSeq) neurotrophin-7 [K02582]
  141787198: classical protein kinase C alpha type [K02677; EC 2.7.11.13]
  prkcab (141809445): classical protein kinase C alpha type [K02677; EC 2.7.11.13]
  ntrk1 (141800482): neurotrophic tyrosine kinase receptor type 1 [K03176; EC 2.7.10.1]
  f2r (141789956): proteinase-activated receptor 1 [K03914]
  141805464: proteinase-activated receptor 1-like [K03914]
  chrm3b (141785107): muscarinic acetylcholine receptor M1 [K04129]
  141796699: muscarinic acetylcholine receptor M2 [K04130]
  chrm2a (141810869): muscarinic acetylcholine receptor M2 [K04130]
  chrm3a (141795039): muscarinic acetylcholine receptor M3 [K04131]
  chrm5b (141802225): muscarinic acetylcholine receptor M5 [K04133]
  chrm5a (141806074): muscarinic acetylcholine receptor M5 [K04133]
  adra1aa (141790655): adrenergic receptor alpha-1A [K04135]
  adra1ab (141805597): adrenergic receptor alpha-1A [K04135]
  adra1d (141808231): adrenergic receptor alpha-1D [K04137]
  adrb1 (141784728): adrenergic receptor beta-1 [K04141]
  adrb2b (141791807): adrenergic receptor beta-2 [K04142]
  adrb2a (141792983): adrenergic receptor beta-2 [K04142]
  adrb3a (141790624): adrenergic receptor beta-3 [K04143]
  drd1a (141793490): D(1) dopamine receptor [K04144]
  hrh1 (141794983): histamine receptor H1 [K04149]
  hrh2b (141791690): histamine receptor H2 [K04150]
  hrh2a (141793581): histamine receptor H2 [K04150]
  htr2cl1 (141784415): 5-hydroxytryptamine receptor 2 [K04157]
  htr2b (141788758): 5-hydroxytryptamine receptor 2 [K04157]
  htr2aa (141808291): 5-hydroxytryptamine receptor 2 [K04157]
  htr5ab (141807141): 5-hydroxytryptamine receptor 5 [K04161]
  htr6 (141799981): 5-hydroxytryptamine receptor 6 [K04162]
  htr7c (141790480): 5-hydroxytryptamine receptor 7 [K04163]
  htr7a (141795388): 5-hydroxytryptamine receptor 7 [K04163]
  agtr1b (141807341): angiotensin II receptor type 1 [K04166]
  grpr (141787804): gastrin-releasing peptide receptor [K04169]
  141808905: gastrin-releasing peptide receptor [K04169]
  cckar (141784157): cholecystokinin A receptor [K04194]
  141786014: cholecystokinin A receptor [K04194]
  cckbrb (141808196): cholecystokinin A receptor [K04194]
  ednraa (141786058): endothelin receptor type A [K04197]
  141811265: endothelin receptor type A [K04197]
  ntsr1 (141799586): neurotensin receptor 1 [K04211]
  tacr1a (141790630): tachykinin receptor 1 [K04222]
  tacr1b (141805071): tachykinin receptor 1 [K04222]
  tacr2 (141788308): tachykinin receptor 2 [K04223]
  141797040: arginine vasopressin receptor 1A [K04226]
  avpr1ab (141810846): arginine vasopressin receptor 1A [K04226]
  oxtra (141788716): oxytocin receptor [K04229]
  oxtrb (141790631): oxytocin receptor [K04229]
  141794887: lutropin-choriogonadotropic hormone receptor [K04248]
  lhcgr (141795105): lutropin-choriogonadotropic hormone receptor [K04248]
  ptger3 (141788595): prostaglandin E receptor 3 [K04260]
  ptgfr (141789370): prostaglandin F receptor [K04262]
  tbxa2r (141788801): thromboxane A2 receptor [K04264]
  141800627: adenosine receptor A1 [K04266]
  141805698: adenosine receptor A2b-like [K04266]
  adora2b (141792062): adenosine receptor A2b [K04267]
  141806763: platelet-activating factor receptor-like [K04279]
  trhr2 (141796462): thyrotropin-releasing hormone receptor [K04282]
  141799557: thyrotropin-releasing hormone receptor [K04282]
  trhra (141801426): thyrotropin-releasing hormone receptor [K04282]
  trhrb (141802552): thyrotropin-releasing hormone receptor [K04282]
  ltb4r2b (141804664): leukotriene B4 receptor 2 [K04297]
  141784343: cysteinyl leukotriene receptor 1 [K04322]
  cysltr1 (141793645): cysteinyl leukotriene receptor 1 [K04322]
  cacna1ab (141787208): voltage-dependent calcium channel P/Q type alpha-1A [K04344]
  cacna1aa (141809963): voltage-dependent calcium channel P/Q type alpha-1A [K04344]
  prkacba (141789391): protein kinase A [K04345; EC 2.7.11.11]
  prkacbb (141804161): protein kinase A [K04345; EC 2.7.11.11]
  prkacab (141804180): protein kinase A [K04345; EC 2.7.11.11]
  prkacaa (141809493): protein kinase A [K04345; EC 2.7.11.11]
  141784416: serine/threonine-protein phosphatase 2B catalytic subunit [K04348; EC 3.1.3.16]
  ppp3cca (141790154): serine/threonine-protein phosphatase 2B catalytic subunit [K04348; EC 3.1.3.16]
  ppp3ca (141791485): serine/threonine-protein phosphatase 2B catalytic subunit [K04348; EC 3.1.3.16]
  141793153: serine/threonine-protein phosphatase 2B catalytic subunit [K04348; EC 3.1.3.16]
  ppp3ccb (141805190): serine/threonine-protein phosphatase 2B catalytic subunit [K04348; EC 3.1.3.16]
  egf (141793171): epidermal growth factor [K04357]
  fgf7 (141787746): fibroblast growth factor [K04358]
  fgf3 (141788128): fibroblast growth factor [K04358]
  fgf4 (141788135): fibroblast growth factor [K04358]
  fgf22 (141788891): fibroblast growth factor [K04358]
  fgf17 (141790634): fibroblast growth factor [K04358]
  fgf10b (141790809): fibroblast growth factor [K04358]
  fgf5 (141790910): fibroblast growth factor [K04358]
  141793334: fibroblast growth factor [K04358]
  fgf20b (141793399): fibroblast growth factor [K04358]
  fgf24 (141793461): fibroblast growth factor [K04358]
  fgf16 (141793570): fibroblast growth factor [K04358]
  141793880: fibroblast growth factor [K04358]
  fgf8a (141794992): fibroblast growth factor [K04358]
  141797156: fibroblast growth factor [K04358]
  fgf10a (141805166): fibroblast growth factor [K04358]
  fgf8b (141807904): fibroblast growth factor [K04358]
  141808643: fibroblast growth factor [K04358]
  141810334: fibroblast growth factor [K04358]
  141810552: fibroblast growth factor [K04358]
  141787161: platelet-derived growth factor subunit A [K04359]
  pdgfab (141809014): platelet-derived growth factor subunit A [K04359]
  ntrk2a (141790979): neurotrophic tyrosine kinase receptor type 2 [K04360; EC 2.7.10.1]
  ntrk2b (141805322): neurotrophic tyrosine kinase receptor type 2 [K04360; EC 2.7.10.1]
  egfra (141804103): epidermal growth factor receptor [K04361; EC 2.7.10.1]
  141807370: epidermal growth factor receptor [K04361; EC 2.7.10.1]
  fgfr1a (141789973): fibroblast growth factor receptor 1 [K04362; EC 2.7.10.1]
  141805194: fibroblast growth factor receptor 1 [K04362; EC 2.7.10.1]
  pdgfra (141789309): platelet-derived growth factor receptor alpha [K04363; EC 2.7.10.1]
  141800183: nuclear factor of activated T-cells, cytoplasmic 1 [K04446]
  nfatc1 (141802503): nuclear factor of activated T-cells, cytoplasmic 1 [K04446]
  camk2d1 (141784579): calcium/calmodulin-dependent protein kinase (CaM kinase) II [K04515; EC 2.7.11.17]
  141784910: calcium/calmodulin-dependent protein kinase (CaM kinase) II [K04515; EC 2.7.11.17]
  camk2b1 (141790320): calcium/calmodulin-dependent protein kinase (CaM kinase) II [K04515; EC 2.7.11.17]
  camk2a (141792233): calcium/calmodulin-dependent protein kinase (CaM kinase) II [K04515; EC 2.7.11.17]
  camk2g2 (141794875): calcium/calmodulin-dependent protein kinase (CaM kinase) II [K04515; EC 2.7.11.17]
  camk2d2 (141804517): calcium/calmodulin-dependent protein kinase (CaM kinase) II [K04515; EC 2.7.11.17]
  camk2b2 (141805613): calcium/calmodulin-dependent protein kinase (CaM kinase) II [K04515; EC 2.7.11.17]
  grm1a (141801606): metabotropic glutamate receptor 1 isoform X1 [K04603]
  grm5a (141791200): metabotropic glutamate receptor 5 [K04604]
  grm5b (141797500): metabotropic glutamate receptor 5 [K04604]
  141791240: guanine nucleotide-binding protein G(s) subunit alpha [K04632]
  gnas (141799171): guanine nucleotide-binding protein G(s) subunit alpha [K04632]
  gnal2 (141804345): guanine nucleotide-binding protein G(olf) subunit alpha [K04633]
  gnal (141807483): guanine nucleotide-binding protein G(olf) subunit alpha [K04633]
  141789689: guanine nucleotide-binding protein subunit alpha-11 [K04635]
  gna11b (141806860): guanine nucleotide-binding protein subunit alpha-11 [K04635]
  cacna1ba (141790893): voltage-dependent calcium channel N type alpha-1B [K04849]
  cacna1bb (141805308): voltage-dependent calcium channel N type alpha-1B [K04849]
  cacna1c (141810359): voltage-dependent calcium channel L type alpha-1C [K04850]
  cacna1db (141799559): voltage-dependent calcium channel L type alpha-1D [K04851]
  cacna1da (141800772): voltage-dependent calcium channel L type alpha-1D [K04851]
  cacna1ea (141788880): voltage-dependent calcium channel R type alpha-1E [K04852]
  141804382: voltage-dependent calcium channel R type alpha-1E [K04852]
  cacna1fa (141798843): voltage-dependent calcium channel L type alpha-1F [K04853]
  cacna1fb (141799894): voltage-dependent calcium channel L type alpha-1F [K04853]
  cacna1g (141784960): voltage-dependent calcium channel T type alpha-1G [K04854]
  cacna1ha (141809953): voltage-dependent calcium channel T type alpha-1H [K04855]
  cacna1ib (141802458): voltage-dependent calcium channel T type alpha-1I [K04856]
  cacna1ia (141809278): voltage-dependent calcium channel T type alpha-1I [K04856]
  141792534: inositol 1,4,5-triphosphate receptor type 1 [K04958]
  itpr1b (141797415): inositol 1,4,5-triphosphate receptor type 1 [K04958]
  itpr2 (141796107): inositol 1,4,5-triphosphate receptor type 2 [K04959]
  141791277: ryanodine receptor 1 [K04961]
  ryr1b (141797551): ryanodine receptor 1 [K04961]
  ryr2a (141785603): ryanodine receptor 2 [K04962]
  ryr2b (141795040): ryanodine receptor 2 [K04962]
  ryr3 (141802223): ryanodine receptor 3 [K04963]
  141806323: ryanodine receptor 3 [K04963]
  mcoln1a (141787123): mucolipin 1 [K04992]
  mcoln1b (141809957): mucolipin 1 [K04992]
  mcoln2 (141789138): mucolipin 2 [K04993]
  erbb2 (141784973): receptor tyrosine-protein kinase erbB-2 [K05083; EC 2.7.10.1]
  erbb3a (141788114): receptor tyrosine-protein kinase erbB-3 [K05084; EC 2.7.10.1]
  erbb3b (141799286): receptor tyrosine-protein kinase erbB-3 [K05084; EC 2.7.10.1]
  141785767: receptor tyrosine-protein kinase erbB-4 [K05085; EC 2.7.10.1]
  erbb4b (141808002): receptor tyrosine-protein kinase erbB-4 [K05085; EC 2.7.10.1]
  141791488: platelet-derived growth factor receptor beta [K05089; EC 2.7.10.1]
  pdgfrb (141793314): platelet-derived growth factor receptor beta [K05089; EC 2.7.10.1]
  fgfr2 (141794710): fibroblast growth factor receptor 2 [K05093; EC 2.7.10.1]
  141798328: fibroblast growth factor receptor 2 [K05093; EC 2.7.10.1]
  fgfr3 (141806156): fibroblast growth factor receptor 3 [K05094; EC 2.7.10.1]
  fgfr4 (141791443): fibroblast growth factor receptor 4 [K05095; EC 2.7.10.1]
  kdrl (141793392): FMS-like tyrosine kinase 1 [K05096; EC 2.7.10.1]
  flt1 (141807398): FMS-like tyrosine kinase 1 [K05096; EC 2.7.10.1]
  flt4 (141793699): FMS-like tyrosine kinase 4 [K05097; EC 2.7.10.1]
  kdr (141789235): kinase insert domain protein receptor [K05098; EC 2.7.10.1]
  met (141796696): proto-oncogene tyrosine-protein kinase Met [K05099; EC 2.7.10.1]
  141793150: macrophage-stimulating 1 receptor [K05100; EC 2.7.10.1]
  mst1rb (141793279): macrophage-stimulating 1 receptor [K05100; EC 2.7.10.1]
  ntrk3b (141787625): neurotrophic tyrosine kinase, receptor type 3 [K05101; EC 2.7.10.1]
  141796446: neurotrophic tyrosine kinase, receptor type 3 [K05101; EC 2.7.10.1]
  ret (141795136): proto-oncogene tyrosine-protein kinase Ret [K05126; EC 2.7.10.1]
  grin1b (141790293): glutamate receptor ionotropic, NMDA 1 [K05208]
  grin1a (141805352): glutamate receptor ionotropic, NMDA 1 [K05208]
  grin2aa (141809139): glutamate receptor ionotropic, NMDA 2A [K05209]
  141785091: glutamate receptor ionotropic, NMDA 2C [K05211]
  grin2ca (141809847): glutamate receptor ionotropic, NMDA 2C [K05211]
  grin2db (141800286): glutamate receptor ionotropic, NMDA 2D [K05212]
  grin2da (141803042): glutamate receptor ionotropic, NMDA 2D [K05212]
  grin3a (141805841): glutamate receptor ionotropic, NMDA 3A [K05213]
  grin3bb (141789065): glutamate receptor ionotropic, NMDA 3B [K05214]
  141806145: glutamate receptor ionotropic, NMDA 3B [K05214]
  p2rx2 (141790760): P2X purinoceptor 2 [K05216]
  p2rx3a (141793559): P2X purinoceptor 3 [K05217]
  p2rx3b (141808525): P2X purinoceptor 3 [K05217]
  141790835: P2X purinoceptor 4 [K05218]
  p2rx5 (141792091): P2X purinoceptor 5 [K05219]
  141797829: P2X purinoceptor 5 [K05219]
  p2rx7 (141791092): P2X purinoceptor 7 [K05220]
  vegfba (141793643): vascular endothelial growth factor A [K05448]
  vegfaa (141801294): vascular endothelial growth factor A [K05448]
  vegfab (141801811): vascular endothelial growth factor A [K05448]
  141786032: vascular endothelial growth factor C/D [K05449]
  vegfd (141787897): vascular endothelial growth factor C/D [K05449]
  vegfc (141810156): vascular endothelial growth factor C/D [K05449]
  pdgfc (141793561): platelet derived growth factor C/D [K05450]
  pdgfd (141797457): platelet derived growth factor C/D [K05450]
  141790931: glial cell derived neurotrophic factor [K05452]
  gdnfa (141805476): glial cell derived neurotrophic factor [K05452]
  hgfb (141796421): hepatocyte growth factor [K05460]
  hgfa (141810681): hepatocyte growth factor [K05460]
  slc8a4b (141784169): solute carrier family 8 (sodium/calcium exchanger) [K05849]
  slc8a4a (141791422): solute carrier family 8 (sodium/calcium exchanger) [K05849]
  slc8a2a (141791490): solute carrier family 8 (sodium/calcium exchanger) [K05849]
  slc8a1b (141795218): solute carrier family 8 (sodium/calcium exchanger) [K05849]
  slc8a2b (141797583): solute carrier family 8 (sodium/calcium exchanger) [K05849]
  slc8a1a (141801862): solute carrier family 8 (sodium/calcium exchanger) [K05849]
  slc8a3 (141806469): solute carrier family 8 (sodium/calcium exchanger) [K05849]
  pln2 (141786187): phospholamban [K05852]
  atp2a1l (141785416): P-type Ca2+ transporter type 2A [K05853; EC 7.2.2.10]
  141790022: P-type Ca2+ transporter type 2A [K05853; EC 7.2.2.10]
  atp2a3 (141791199): P-type Ca2+ transporter type 2A [K05853; EC 7.2.2.10]
  141801734: P-type Ca2+ transporter type 2A [K05853; EC 7.2.2.10]
  atp2a2b (141805124): P-type Ca2+ transporter type 2A [K05853; EC 7.2.2.10]
  atp2a1 (141809332): P-type Ca2+ transporter type 2A [K05853; EC 7.2.2.10]
  plcd3b (141784671): phosphatidylinositol phospholipase C, delta [K05857; EC 3.1.4.11]
  plcd4a (141786108): phosphatidylinositol phospholipase C, delta [K05857; EC 3.1.4.11]
  141804766: phosphatidylinositol phospholipase C, delta [K05857; EC 3.1.4.11]
  plcd1a (141807346): phosphatidylinositol phospholipase C, delta [K05857; EC 3.1.4.11]
  plcd4b (141807944): phosphatidylinositol phospholipase C, delta [K05857; EC 3.1.4.11]
  plcd3a (141809229): phosphatidylinositol phospholipase C, delta [K05857; EC 3.1.4.11]
  141794781: phosphatidylinositol phospholipase C, beta [K05858; EC 3.1.4.11]
  plcb4b (141801558): phosphatidylinositol phospholipase C, beta [K05858; EC 3.1.4.11]
  plcb1l (141801775): phosphatidylinositol phospholipase C, beta [K05858; EC 3.1.4.11]
  plcb2 (141806098): phosphatidylinositol phospholipase C, beta [K05858; EC 3.1.4.11]
  plcb3 (141811298): phosphatidylinositol phospholipase C, beta [K05858; EC 3.1.4.11]
  141797099: phosphatidylinositol phospholipase C, gamma-2 [K05859; EC 3.1.4.11]
  plce1 (141785270): phosphatidylinositol phospholipase C, epsilon [K05860; EC 3.1.4.11]
  141796775: phosphatidylinositol phospholipase C, zeta [K05861; EC 3.1.4.11]
  vdac1 (141791901): voltage-dependent anion channel protein 1 [K05862]
  141792043: solute carrier family 25 (mitochondrial adenine nucleotide translocator), member 4/5/6/31 [K05863]
  slc25a5 (141793358): solute carrier family 25 (mitochondrial adenine nucleotide translocator), member 4/5/6/31 [K05863]
  slc25a4 (141805283): solute carrier family 25 (mitochondrial adenine nucleotide translocator), member 4/5/6/31 [K05863]
  141788617: calcium/calmodulin-dependent protein kinase IV [K05869; EC 2.7.11.17]
  141785763: focal adhesion kinase 2 [K05871; EC 2.7.10.2]
  ptk2bb (141801988): focal adhesion kinase 2 [K05871; EC 2.7.10.2]
  141794749: serine/threonine-protein phosphatase 2B regulatory subunit [K06268]
  ppp3r1b (141809448): serine/threonine-protein phosphatase 2B regulatory subunit [K06268]
  phkb (141787539): phosphorylase kinase alpha/beta subunit [K07190]
  141788252: phosphorylase kinase alpha/beta subunit [K07190]
  phka1a (141811263): phosphorylase kinase alpha/beta subunit [K07190]
  adcy2a (141801163): adenylate cyclase 2 [K08042; EC 4.6.1.1]
  adcy2b (141802606): adenylate cyclase 2 [K08042; EC 4.6.1.1]
  adcy3a (141800792): adenylate cyclase 3 [K08043; EC 4.6.1.1]
  141801856: adenylate cyclase 3 [K08043; EC 4.6.1.1]
  adcy7 (141787429): adenylate cyclase 7 [K08047; EC 4.6.1.1]
  tgfa (141794328): transforming growth factor, alpha [K08774]
  141788213: calcium/calmodulin-dependent protein kinase I [K08794; EC 2.7.11.17]
  camk1a (141793957): calcium/calmodulin-dependent protein kinase I [K08794; EC 2.7.11.17]
  camk1db (141796712): calcium/calmodulin-dependent protein kinase I [K08794; EC 2.7.11.17]
  141799947: calcium/calmodulin-dependent protein kinase I [K08794; EC 2.7.11.17]
  camk1b (141802855): calcium/calmodulin-dependent protein kinase I [K08794; EC 2.7.11.17]
  camk1da (141810506): calcium/calmodulin-dependent protein kinase I [K08794; EC 2.7.11.17]
  ppifb (141784968): (RefSeq) peptidyl-prolyl cis-trans isomerase F, mitochondrial [K09565; EC 5.2.1.8]
  ppifa (141794795): (RefSeq) peptidylprolyl isomerase Fa [K09565; EC 5.2.1.8]
  141806796: T-cell receptor beta chain V region [K10785]
  141799228: troponin C, skeletal muscle [K12042]
  tnnc2.2 (141799242): troponin C, skeletal muscle [K12042]
  nos1 (141790234): nitric-oxide synthase, brain [K13240; EC 1.14.13.39]
  141790235: calcium/calmodulin-dependent 3',5'-cyclic nucleotide phosphodiesterase [K13755; EC 3.1.4.17]
  pde1cb (141804319): calcium/calmodulin-dependent 3',5'-cyclic nucleotide phosphodiesterase [K13755; EC 3.1.4.17]
  pde1ca (141807775): calcium/calmodulin-dependent 3',5'-cyclic nucleotide phosphodiesterase [K13755; EC 3.1.4.17]
  141808039: calcium/calmodulin-dependent 3',5'-cyclic nucleotide phosphodiesterase [K13755; EC 3.1.4.17]
  tpcn2 (141787305): two pore calcium channel protein 2 [K14077]
  141785369: voltage-dependent anion channel protein 2 [K15040]
  vdac2 (141795349): voltage-dependent anion channel protein 2 [K15040]
  vdac3 (141789893): voltage-dependent anion channel protein 3 [K15041]
  141805562: voltage-dependent anion channel protein 3 [K15041]
  141789854: calcium release-activated calcium channel protein 1 [K16056]
  orai1b (141805922): calcium release-activated calcium channel protein 1 [K16056]
  orai2 (141791785): calcium release-activated calcium channel protein 2 [K16057]
  tpcn1 (141790255): two pore calcium channel protein 1 [K16896]
  141796670: nuclear factor of activated T-cells, cytoplasmic 2 [K17332]
  nfatc2a (141799698): nuclear factor of activated T-cells, cytoplasmic 2 [K17332]
  nfatc3a (141787911): nuclear factor of activated T-cells, cytoplasmic 3 [K17333]
  141796079: nuclear factor of activated T-cells, cytoplasmic 3 [K17333]
  nfatc4 (141804318): nuclear factor of activated T-cells, cytoplasmic 4 [K17334]
  pdgfba (141800743): platelet-derived growth factor subunit B [K17386]
  stim2b (141784191): stromal interaction molecule 2 [K18196]
  stim2a (141800340): stromal interaction molecule 2 [K18196]
  141791559: fibroblast growth factor 1 [K18496]
  fgf1a (141793047): fibroblast growth factor 1 [K18496]
  fgf2 (141793640): fibroblast growth factor 2 [K18497]
  prkcg (141800287): classical protein kinase C gamma type [K19663; EC 2.7.11.13]
  mcu (141795382): calcium uniporter protein, mitochondrial [K20858]
  141796213: fibroblast growth factor 23 [K22428]
  fgf23 (141810863): fibroblast growth factor 23 [K22428]
  fgf19 (141788172): fibroblast growth factor 19 [K22603]
  sln (141798377): sarcolipin [K22642]
  mst1 (141794931): hepatocyte growth factor-like protein [K23441]
  141785924: calsequestrin 2 [K23445]
  casq2 (141807984): calsequestrin 2 [K23445]
  casq1b (141784114): calsequestrin 1 [K23468]
  casq1a (141804754): calsequestrin 1 [K23468]

Name of this pathway: Calcium signaling pathway - Halichoeres trimaculatus (threespot wrasse)
KEGG pathway htc04020
Class: Environmental Information Processing > Signal transduction
